Pathway: Taurine and hypotaurine metabolism - Helobdella robusta
KEGG pathway hro00430
Organism: Helobdella robusta (Eukaryotes > Animals > other Protostomes > Annelids)
Derived from the reference map by orthology, which does not show that the pathway is active here.
Class: Metabolism > Metabolism of other amino acids

Reactions
L-Cysteine => 3-Sulfino-L-alanine. L-Cysteine + Oxygen <=> 3-Sulfino-L-alanine (R00893, EC 1.13.11.20). Catalysed by cysteine dioxygenase: HELRODRAFT_187713.
L-Cysteate => Taurine. L-Cysteate <=> Taurine + CO2 (R01682, EC 4.1.1.15). Catalysed by glutamate decarboxylase: HELRODRAFT_156213, HELRODRAFT_73271.
Taurine => 5-L-Glutamyl-taurine. (5-L-Glutamyl)-peptide + Taurine <=> Peptide + 5-L-Glutamyl-taurine (R01687, EC 2.3.2.2). Catalysed by gamma-glutamyltranspeptidase / glutathione hydrolase: HELRODRAFT_194397; gamma-glutamyltranspeptidase / glutathione hydrolase / leukotriene-C4 hydrolase: HELRODRAFT_105460, HELRODRAFT_162424, HELRODRAFT_162425, HELRODRAFT_188964, HELRODRAFT_66647.
3-Sulfino-L-alanine => Hypotaurine. 3-Sulfino-L-alanine <=> Hypotaurine + CO2 (R02466, EC 4.1.1.15). Catalysed by glutamate decarboxylase: HELRODRAFT_156213, HELRODRAFT_73271.
Cysteamine => Hypotaurine. Cysteamine + Oxygen <=> Hypotaurine (R02467, EC 1.13.11.19). Catalysed by cysteamine dioxygenase: HELRODRAFT_124593.
